External stimuli response > light > UV-B light > photoreceptor (UVR8)
Beta vulgaris subsp. vulgaris, MapMan bin assignment (MapMan store resource 534)

Identifier: 26.1.3.1
Parent bin: External stimuli response > light > UV-B light

Genes assigned to this bin (1):
- bv4_097290_mknp
